Thiamine diphosphate biosynthesis in Mycoplana dimorpha

Class: Cofactor biosynthesis. Proteins placed by automatic annotation (unreviewed entries).

Sub-pathway: thiamine phosphate from 4-amino-2-methyl-5-diphosphomethylpyrimidine and 4-methyl-5-(2-phosphoethyl)-thiazole
Step 1 of 1: thiamine phosphate synthase (EC 2.5.1.3). Genes: C7449_106213 (A0A2T5B3I6)
  2-(2-carboxy-4-methylthiazol-5-yl)ethyl phosphate + 4-amino-2-methyl-5-(diphosphooxymethyl)pyrimidine + 2 H(+) = thiamine phosphate + CO2 + diphosphate [RHEA:47848]
  2-[(2R,5Z)-2-carboxy-4-methylthiazol-5(2H)-ylidene]ethyl phosphate + 4-amino-2-methyl-5-(diphosphooxymethyl)pyrimidine + 2 H(+) = thiamine phosphate + CO2 + diphosphate [RHEA:47844]
  4-methyl-5-(2-phosphooxyethyl)-thiazole + 4-amino-2-methyl-5-(diphosphooxymethyl)pyrimidine + H(+) = thiamine phosphate + diphosphate [RHEA:22328]

Not placed at a step:
Member: phosphomethylpyrimidine synthase (EC 4.1.99.17). Genes: thiC (C7449_106217, A0A2T5B3J1)
  5-amino-1-(5-phospho-beta-D-ribosyl)imidazole + S-adenosyl-L-methionine = 4-amino-2-methyl-5-(phosphooxymethyl)pyrimidine + CO + 5'-deoxyadenosine + formate + L-methionine + 3 H(+) [RHEA:24840]
Member: thiazole synthase (EC 2.8.1.10). Genes: thiG (C7449_106214, A0A2T5B3H9)
  [ThiS sulfur-carrier protein]-C-terminal-Gly-aminoethanethioate + 2-iminoacetate + 1-deoxy-D-xylulose 5-phosphate = [ThiS sulfur-carrier protein]-C-terminal Gly-Gly + 2-[(2R,5Z)-2-carboxy-4-methylthiazol-5(2H)-ylidene]ethyl phosphate + 2 H2O + H(+) [RHEA:26297]
Other members. Genes: C7449_106212 (A0A2T5B3G8), C7449_106216 (A0A2T5B3H3)
